# GnRH signaling pathway - Rousettus aegyptiacus (Egyptian rousette)
KEGG pathway ray04912
Organism: Rousettus aegyptiacus (Egyptian rousette) (Eukaryotes > Animals > Mammals > Chiroptera)
Derived from the reference map by orthology, which does not show that the pathway is active here.
Class: Organismal Systems > Endocrine system

Gonadotropin-releasing hormone (GnRH) secretion from the hypothalamus acts upon its receptor in the anterior pituitary to regulate the production and release of the gonadotropins, LH and FSH. The GnRHR is coupled to Gq/11 proteins to activate phospholipase C which transmits its signal to diacylglycerol (DAG) and inositol 1,4,5-trisphosphate (IP3). DAG activates the intracellular protein kinase C (PKC) pathway and IP3 stimulates release of intracellular calcium. In addition to the classical Gq/11, coupling of Gs is occasionally observed in a cell-specific fashion. Signaling downstream of protein kinase C (PKC) leads to transactivation of the epidermal growth factor (EGF) receptor and activation of mitogen-activated protein kinases (MAPKs), including extracellular-signal-regulated kinase (ERK), Jun N-terminal kinase (JNK) and p38 MAPK. Active MAPKs translocate to the nucleus, resulting in activation of transcription factors and rapid induction of early genes.

## Interactions and regulation (reference wiring, genes placed by orthology)
Key: -> activation, -| inhibition, => induced expression, =| repressed expression, --- binding, -+- dissociation, ..> indirect effect, -/- lost interaction, ... state change.
GNRH1 -> GNRHR
GNRHR -> GNAS/107500068 [GNAS]; GNAQ/GNA11
GNAS/107500068 [GNAS] -> ADCY1 group (ADCY1, ADCY2, ADCY3, ADCY4, ADCY5, ADCY6, ADCY7, ADCY8, ADCY9)
ADCY1 group is linked to PRKACB/PRKACA via 3',5'-Cyclic AMP
PRKACB/PRKACA -> ATF4 (phosphorylation)
GNAQ/GNA11 -> PLCB3 group (PLCB3, PLCB1, PLCB2, PLCB4)
PLCB3 group is linked to ITPR1/ITPR2/ITPR3 via D-myo-Inositol 1,4,5-trisphosphate
PLCB3 group is linked to PRKCA/PRKCB/PRKCD via Diacylglycerol
ITPR1/ITPR2/ITPR3 is linked to CALML4 group (CALML4, CALM2, CALM1, CALM3, CALML6, 107501627 [CALM]) via Calcium cation
CALML4 group -> CAMK2A group (CAMK2A, CAMK2G, CAMK2D, CAMK2B)
PRKCA/PRKCB/PRKCD ..> MAP3K1 group (MAP3K1, MAP3K2, MAP3K3, MAP3K4); MAPK7; PLA2G4E group (PLA2G4E, PLA2G4B, PLA2G4F, PLA2G4D, PLA2G4A); PLD2/PLD1; SRC; PTK2B; MMP14
PRKCA/PRKCB/PRKCD -> RAF1 (phosphorylation)
MAP3K1 group -> MAP2K3/MAP2K6 (phosphorylation)
MAP2K3/MAP2K6 -> MAPK14 group (MAPK14, MAPK13, MAPK12, MAPK11) (phosphorylation)
MMP14 --- MMP2
MMP2 -> HBEGF
HBEGF -> EGFR
EGFR -> GRB2
GRB2 -> SOS2/SOS1
SOS2/SOS1 -> HRAS/KRAS/NRAS
HRAS/KRAS/NRAS -> RAF1
RAF1 -> MAP2K1/MAP2K2 (phosphorylation)
MAP2K1/MAP2K2 -> MAPK1/MAPK3 (phosphorylation)
MAPK1/MAPK3 -> ELK1; EGR1 (phosphorylation)
SRC ..> CDC42
SRC -> EGFR (phosphorylation)
SRC -> HRAS/KRAS/NRAS (indirect effect)
CDC42 ..> MAP3K1
MAP3K1 -> MAP2K4/MAP2K7 (phosphorylation)
MAP2K4/MAP2K7 -> MAPK8/MAPK9/MAPK10 (phosphorylation)
MAPK8/MAPK9/MAPK10 -> JUN (phosphorylation)

## Genes
PLCB3 (107497081): 1-phosphatidylinositol 4,5-bisphosphate phosphodiesterase beta-3 [K05858; EC 3.1.4.11]
CAMK2A (107497167): calcium/calmodulin-dependent protein kinase type II subunit alpha isoform X1 [K04515; EC 2.7.11.17]
ITPR2 (107497427): inositol 1,4,5-trisphosphate receptor type 2 isoform X1 [K04959]
KRAS (107497434): GTPase KRas isoform X1 [K07827]
ADCY8 (107497689): adenylate cyclase type 8 isoform X1 [K08048; EC 4.6.1.1]
MAPK1 (107497830): mitogen-activated protein kinase 1 [K04371; EC 2.7.11.24]
MAPK14 (107497883): mitogen-activated protein kinase 14 isoform X1 [K04441; EC 2.7.11.24]
MAPK13 (107497895): mitogen-activated protein kinase 13 [K04441; EC 2.7.11.24]
ADCY4 (107498014): adenylate cyclase type 4 isoform X7 [K08044; EC 4.6.1.1]
MMP14 (107498042): matrix metalloproteinase-14 [K07763; EC 3.4.24.80]
EGFR (107498193): epidermal growth factor receptor isoform X1 [K04361; EC 2.7.10.1]
CAMK2G (107498266): calcium/calmodulin-dependent protein kinase type II subunit gamma isoform X1 [K04515; EC 2.7.11.17]
ADCY3 (107498506): adenylate cyclase type 3 isoform X2 [K08043; EC 4.6.1.1]
107498874: lutropin subunit beta [K08521]
MMP2 (107499669): 72 kDa type IV collagenase [K01398; EC 3.4.24.24]
NRAS (107499847): LOW QUALITY PROTEIN: GTPase NRas [K07828]
GNAS (107500067): guanine nucleotide-binding protein G(s) subunit alpha isoform X1 [K04632]
107500068: neuroendocrine secretory protein 55-like [K04632]
MAPK12 (107500264): mitogen-activated protein kinase 12 isoform X1 [K04441; EC 2.7.11.24]
MAPK11 (107500274): mitogen-activated protein kinase 11 isoform X4 [K04441; EC 2.7.11.24]
CACNA1C (107500540): voltage-dependent L-type calcium channel subunit alpha-1C isoform X1 [K04850]
ATF4 (107500816): cyclic AMP-dependent transcription factor ATF-4 [K04374]
107501627: calmodulin-like protein 5 [K02183]
CGA (107501740): glycoprotein hormones alpha chain [K08522]
MAP3K3 (107501901): mitogen-activated protein kinase kinase kinase 3 isoform X1 [K04421; EC 2.7.11.25]
ADCY2 (107502700): adenylate cyclase type 2 [K08042; EC 4.6.1.1]
GRB2 (107503781): growth factor receptor-bound protein 2 [K04364]
ITPR1 (107504134): inositol 1,4,5-trisphosphate receptor type 1 isoform X1 [K04958]
PLCB1 (107506114): 1-phosphatidylinositol 4,5-bisphosphate phosphodiesterase beta-1 isoform X1 [K05858; EC 3.1.4.11]
MAP2K3 (107506757): dual specificity mitogen-activated protein kinase kinase 3 [K04432; EC 2.7.12.2]
HRAS (107507127): GTPase HRas isoform X1 [K02833]
CALML4 (107508927): calmodulin-like protein 4 isoform X2 [K02183]
MAP2K1 (107508942): dual specificity mitogen-activated protein kinase kinase 1 isoform X1 [K04368; EC 2.7.12.2]
ELK1 (107509357): ETS domain-containing protein Elk-1 [K04375]
PLD2 (107509491): phospholipase D2 isoform X2 [K01115; EC 3.1.4.4]
CALM2 (107509556): calmodulin-2 [K02183]
MAPK8 (107509910): mitogen-activated protein kinase 8 isoform X1 [K04440; EC 2.7.11.24]
MAP2K6 (107510279): dual specificity mitogen-activated protein kinase kinase 6 isoform X1 [K04433; EC 2.7.12.2]
PRKCA (107510307): protein kinase C alpha type isoform X1 [K02677; EC 2.7.11.13]
MAP2K2 (107510634): dual specificity mitogen-activated protein kinase kinase 2 isoform X1 [K04369; EC 2.7.12.2]
CAMK2D (107510894): calcium/calmodulin-dependent protein kinase type II subunit delta isoform X1 [K04515; EC 2.7.11.17]
PLA2G4E (107510914): cytosolic phospholipase A2 epsilon [K16342; EC 3.1.1.4]
PLA2G4B (107510922): cytosolic phospholipase A2 beta isoform X4 [K16342; EC 3.1.1.4]
PLA2G4F (107510924): cytosolic phospholipase A2 zeta isoform X2 [K16342; EC 3.1.1.4]
PLA2G4D (107510925): cytosolic phospholipase A2 delta [K16342; EC 3.1.1.4]
MAPK7 (107511070): mitogen-activated protein kinase 7 isoform X2 [K04464; EC 2.7.11.24]
SOS2 (107511436): son of sevenless homolog 2 [K03099]
PRKACB (107511590): cAMP-dependent protein kinase catalytic subunit beta isoform X1 [K04345; EC 2.7.11.11]
ITPR3 (107511965): inositol 1,4,5-trisphosphate receptor type 3 isoform X1 [K04960]
ADCY7 (107512248): adenylate cyclase type 7 isoform X1 [K08047; EC 4.6.1.1]
MAPK9 (107512328): mitogen-activated protein kinase 9 isoform X1 [K04440; EC 2.7.11.24]
CAMK2B (107512385): calcium/calmodulin-dependent protein kinase type II subunit beta isoform X1 [K04515; EC 2.7.11.17]
ADCY1 (107512406): adenylate cyclase type 1 isoform X1 [K08041; EC 4.6.1.1]
GNRH1 (107512528): progonadoliberin-1 [K05252]
SRC (107512598): proto-oncogene tyrosine-protein kinase Src isoform X1 [K05704; EC 2.7.10.2]
CDC42 (107513058): cell division control protein 42 homolog isoform X1 [K04393]
CACNA1S (107513628): voltage-dependent L-type calcium channel subunit alpha-1S [K04857]
ADCY6 (107514224): adenylate cyclase type 6 isoform X1 [K08046; EC 4.6.1.1]
PLCB2 (107514464): 1-phosphatidylinositol 4,5-bisphosphate phosphodiesterase beta-2 isoform X1 [K05858; EC 3.1.4.11]
MAP3K4 (107514741): mitogen-activated protein kinase kinase kinase 4 isoform X4 [K04428; EC 2.7.11.25]
CACNA1F (107514999): voltage-dependent L-type calcium channel subunit alpha-1F isoform X1 [K04853]
MAPK10 (107515392): mitogen-activated protein kinase 10 isoform X1 [K04440; EC 2.7.11.24]
CALM1 (107515457): calmodulin-1 [K02183]
PTK2B (107515459): protein-tyrosine kinase 2-beta isoform X1 [K05871; EC 2.7.10.2]
FSHB (107515744): follitropin subunit beta [K05250]
MAPK3 (107515836): mitogen-activated protein kinase 3 isoform X1 [K04371; EC 2.7.11.24]
PLD1 (107515926): phospholipase D1 isoform X1 [K01115; EC 3.1.4.4]
CALM3 (107516034): calmodulin-3 [K02183]
PRKCB (107516091): protein kinase C beta type isoform X1 [K19662; EC 2.7.11.13]
CACNA1D (107516535): voltage-dependent L-type calcium channel subunit alpha-1D isoform X12 [K04851]
PRKCD (107516555): protein kinase C delta type isoform X1 [K06068; EC 2.7.11.13]
MAP3K2 (107516884): mitogen-activated protein kinase kinase kinase 2 [K04420; EC 2.7.11.25]
GNAQ (107517194): guanine nucleotide-binding protein G(q) subunit alpha [K04634]
MAP2K4 (107517401): dual specificity mitogen-activated protein kinase kinase 4 isoform X1 [K04430; EC 2.7.12.2]
ADCY5 (107518038): adenylate cyclase type 5 isoform X1 [K08045; EC 4.6.1.1]
JUN (107518352): transcription factor AP-1 [K04448]
MAP3K1 (107518617): mitogen-activated protein kinase kinase kinase 1 isoform X1 [K04416; EC 2.7.11.25]
EGR1 (107518733): early growth response protein 1 [K09203]
PRKACA (107519437): cAMP-dependent protein kinase catalytic subunit alpha [K04345; EC 2.7.11.11]
SOS1 (107519446): son of sevenless homolog 1 isoform X1 [K03099]
RAF1 (107519729): RAF proto-oncogene serine/threonine-protein kinase isoform X1 [K04366; EC 2.7.11.1]
MAP2K7 (107519926): dual specificity mitogen-activated protein kinase kinase 7 isoform X1 [K04431; EC 2.7.12.2]
PLCB4 (107519930): 1-phosphatidylinositol 4,5-bisphosphate phosphodiesterase beta-4 isoform X1 [K05858; EC 3.1.4.11]
GNA11 (107520124): guanine nucleotide-binding protein subunit alpha-11 [K04635]
GNRHR (107520510): gonadotropin-releasing hormone receptor isoform X1 [K04280]
HBEGF (107521572): proheparin-binding EGF-like growth factor isoform X1 [K08523]
PLA2G4A (107521615): cytosolic phospholipase A2 [K16342; EC 3.1.1.4]
ADCY9 (107521680): adenylate cyclase type 9 [K08049; EC 4.6.1.1]
CALML6 (118604038): calmodulin-like protein 6 [K02183]

## Compounds on the reference map, across all species
Calcium cation; Diacylglycerol; Arachidonate; Phosphatidate; 3',5'-Cyclic AMP; D-myo-Inositol 1,4,5-trisphosphate

## Related pathways
MAPK signaling pathway; Calcium signaling pathway; cAMP signaling pathway; Cytokine-cytokine receptor interaction; Neuroactive ligand-receptor interaction
